Vitamin B6 metabolism - Comamonas sp. B21-038
KEGG pathway comb00750
Organism: Comamonas sp. B21-038 (Prokaryotes > Bacteria > Betaproteobacteria > Comamonas)
Projected from a reference pathway through KEGG orthologs, so not all of it need apply to this organism.
Only part of this genome's gene assignments is listed here.
Class: Metabolism > Metabolism of cofactors and vitamins

[Pyridoxal phosphate biosynthesis, erythrose-4P => pyridoxal-P (module M00124, partly present)]
Step 1: D-Erythrose 4-phosphate <=> 4-Phospho-D-erythronate. Reaction R01825.
Step 2: 4-Phospho-D-erythronate <=> 2-Oxo-3-hydroxy-4-phosphobutanoate. Reaction R04210.
Step 3: 2-Oxo-3-hydroxy-4-phosphobutanoate <=> O-Phospho-4-hydroxy-L-threonine. O-Phospho-4-hydroxy-L-threonine + 2-Oxoglutarate <=> 2-Oxo-3-hydroxy-4-phosphobutanoate + L-Glutamate (R05085, EC 2.6.1.52). Catalysed by phosphoserine aminotransferase: serC (MJ205_04740).
Step 4: O-Phospho-4-hydroxy-L-threonine => 2-Amino-3-oxo-4-phosphonooxybutyrate. O-Phospho-4-hydroxy-L-threonine + NAD+ <=> 2-Amino-3-oxo-4-phosphonooxybutyrate + NADH + H+ (R05681, EC 1.1.1.262). Catalysed by 4-hydroxythreonine-4-phosphate dehydrogenase: pdxA (MJ205_00975).
Step 5: 2-Amino-3-oxo-4-phosphonooxybutyrate => 3-Amino-2-oxopropyl phosphate. 2-Amino-3-oxo-4-phosphonooxybutyrate <=> 3-Amino-2-oxopropyl phosphate + CO2 (R07406, EC 1.1.1.262). Catalysed by 4-hydroxythreonine-4-phosphate dehydrogenase: pdxA.
Step 6: 3-Amino-2-oxopropyl phosphate => Pyridoxine phosphate. Reaction R05838.
Step 7: Pyridoxine phosphate => Pyridoxal phosphate. Pyridoxine phosphate + Oxygen <=> Hydrogen peroxide + Pyridoxal phosphate (R00278, EC 1.4.3.5). Catalysed by pyridoxamine 5'-phosphate oxidase: pdxH (MJ205_08480).

[Further reactions]
  O-Phospho-4-hydroxy-L-threonine => 4-Hydroxy-L-threonine. O-Phospho-4-hydroxy-L-threonine + H2O <=> 4-Hydroxy-L-threonine + Orthophosphate (R05086, EC 4.2.3.1). Catalysed by threonine synthase: thrC (MJ205_14755).
  Pyridoxal => Pyridoxal phosphate. ATP + Pyridoxal <=> ADP + Pyridoxal phosphate (R00174, EC 2.7.1.35). Catalysed by pyridoxine kinase: pdxY (MJ205_21085).
  Pyridoxine <=> Pyridoxal. Pyridoxine + Oxygen <=> Pyridoxal + Hydrogen peroxide (R01711, EC 1.4.3.5). Catalysed by pyridoxamine 5'-phosphate oxidase: pdxH.
  Pyridoxine => Pyridoxine phosphate. ATP + Pyridoxine <=> ADP + Pyridoxine phosphate (R01909, EC 2.7.1.35). Catalysed by pyridoxine kinase: pdxY.
  Pyridoxamine phosphate => Pyridoxal phosphate. Pyridoxamine phosphate + H2O + Oxygen <=> Pyridoxal phosphate + Ammonia + Hydrogen peroxide (R00277, EC 1.4.3.5). Catalysed by pyridoxamine 5'-phosphate oxidase: pdxH.
  Pyridoxamine <=> Pyridoxal. Pyridoxamine + H2O + Oxygen <=> Pyridoxal + Ammonia + Hydrogen peroxide (R01710, EC 1.4.3.5). Catalysed by pyridoxamine 5'-phosphate oxidase: pdxH.
  Pyridoxamine => Pyridoxamine phosphate. ATP + Pyridoxamine <=> ADP + Pyridoxamine phosphate (R02493, EC 2.7.1.35). Catalysed by pyridoxine kinase: pdxY.
